Organism: Cohaesibacter gelatinilyticus. Proteins placed by automatic annotation (unreviewed entries).

Member: glycine hydroxymethyltransferase (EC 2.1.2.1); D-alanine 2-hydroxymethyltransferase (EC 2.1.2.7). Genes: glyA (SAMN06265368_0864, A0A285NHJ0)
  (6R)-5,10-methylene-5,6,7,8-tetrahydrofolate + glycine + H2O = (6S)-5,6,7,8-tetrahydrofolate + L-serine [RHEA:15481]
  (6R)-5,10-methylene-5,6,7,8-tetrahydrofolate + D-alanine + H2O = 2-methylserine + (6S)-5,6,7,8-tetrahydrofolate [RHEA:10064]
Member: methylenetetrahydrofolate reductase (NADH) (EC 1.5.1.54); methylenetetrahydrofolate reductase [NAD(P)H] (EC 1.5.1.20). Genes: SAMN06265368_1945 (A0A285NMP8)
  (6S)-5-methyl-5,6,7,8-tetrahydrofolate + NAD(+) = (6R)-5,10-methylene-5,6,7,8-tetrahydrofolate + NADH + H(+) [RHEA:19821]
Member: formate--tetrahydrofolate ligase (EC 6.3.4.3). Genes: fhs (SAMN06265368_1010, A0A285ND84)
  (6S)-5,6,7,8-tetrahydrofolate + formate + ATP = (6R)-10-formyltetrahydrofolate + ADP + phosphate [RHEA:20221]
Member: methylenetetrahydrofolate dehydrogenase (NADP(+)) (EC 1.5.1.5); methenyltetrahydrofolate cyclohydrolase (EC 3.5.4.9). Genes: folD (SAMN06265368_1009, A0A285NF10)
  (6R)-5,10-methylene-5,6,7,8-tetrahydrofolate + NADP(+) = (6R)-5,10-methenyltetrahydrofolate + NADPH [RHEA:22812]
  (6R)-5,10-methenyltetrahydrofolate + H2O = (6R)-10-formyltetrahydrofolate + H(+) [RHEA:23700]
Member: methenyltetrahydrofolate cyclohydrolase (EC 3.5.4.9); methylenetetrahydrofolate dehydrogenase (NADP(+)) (EC 1.5.1.5). Genes: folD (SAMN06265368_1065, A0A285NEZ4)
  (6R)-5,10-methenyltetrahydrofolate + H2O = (6R)-10-formyltetrahydrofolate + H(+) [RHEA:23700]
  (6R)-5,10-methylene-5,6,7,8-tetrahydrofolate + NADP(+) = (6R)-5,10-methenyltetrahydrofolate + NADPH [RHEA:22812]

Pathway: tetrahydrofolate interconversion (one-carbon metabolism) in Cohaesibacter gelatinilyticus.
